L-tryptophan biosynthesis in Marinobacterium aestuarii

Class: Amino-acid biosynthesis. Proteins placed by automatic annotation (unreviewed entries).

Sub-pathway: L-tryptophan from chorismate
Step 1 of 5: anthranilate synthase (EC 4.1.3.27). Genes: trpE (A8C75_04560, A0A1A9EW10)
  chorismate + L-glutamine = anthranilate + pyruvate + L-glutamate + H(+) [RHEA:21732]
Step 2 of 5: anthranilate phosphoribosyltransferase (EC 2.4.2.18). Genes: trpD (A8C75_04665, A0A1A9EVL3)
  N-(5-phospho-beta-D-ribosyl)anthranilate + diphosphate = 5-phospho-alpha-D-ribose 1-diphosphate + anthranilate [RHEA:11768]
Step 3 of 5: phosphoribosylanthranilate isomerase (EC 5.3.1.24). Genes: trpF (A8C75_12820, A0A1A9EZ97)
  N-(5-phospho-beta-D-ribosyl)anthranilate = 1-(2-carboxyphenylamino)-1-deoxy-D-ribulose 5-phosphate [RHEA:21540]
Step 4 of 5: indole-3-glycerol-phosphate synthase (EC 4.1.1.48). Genes: trpC (A8C75_04670, A0A1A9EWE1)
  1-(2-carboxyphenylamino)-1-deoxy-D-ribulose 5-phosphate + H(+) = (1S,2R)-1-C-(indol-3-yl)glycerol 3-phosphate + CO2 + H2O [RHEA:23476]
Step 5 of 5: tryptophan synthase (EC 4.2.1.20). Genes: trpA (A8C75_12810, A0A1A9EZD1), trpA (A8C75_16005, A0A1A9F1F6), trpB (A8C75_16000, A0A1A9F241), trpB (A8C75_12815, A0A1A9F4K9)
  (1S,2R)-1-C-(indol-3-yl)glycerol 3-phosphate + L-serine = D-glyceraldehyde 3-phosphate + L-tryptophan + H2O [RHEA:10532]
